Organism: Larkinella humicola. Proteins placed by automatic annotation (unreviewed entries).

Sub-pathway: lipid IV(A) from (3R)-3-hydroxytetradecanoyl-[acyl-carrier-protein] and UDP-N-acetyl-alpha-D-glucosamine
Step 2 of 6: UDP-3-O-acyl-N-acetylglucosamine deacetylase (EC 3.5.1.108); 3-hydroxyacyl-[acyl-carrier-protein] dehydratase (EC 4.2.1.59). Genes: lpxC (F0P93_26775, A0A5N1JDI6)
  a UDP-3-O-[(3R)-3-hydroxyacyl]-N-acetyl-alpha-D-glucosamine + H2O = a UDP-3-O-[(3R)-3-hydroxyacyl]-alpha-D-glucosamine + acetate [RHEA:67816]
  a (3R)-hydroxyacyl-[ACP] = a (2E)-enoyl-[ACP] + H2O [RHEA:13097]
Step 6 of 6: tetraacyldisaccharide 4'-kinase (EC 2.7.1.130). Genes: lpxK (F0P93_06375, A0A5N1JNE7)
  a lipid A disaccharide + ATP = a lipid IVA + ADP + H(+) [RHEA:67840]

Pathway: lipid IV(A) biosynthesis (glycolipid biosynthesis) in Larkinella humicola.
